Organism: Blastococcus colisei. Proteins placed by automatic annotation (unreviewed entries).

Member: pyridoxal 5'-phosphate synthase (glutamine hydrolyzing) (EC 4.3.3.6). Genes: pdxS (FHU33_2756, A0A543PGW3)
  aldehydo-D-ribose 5-phosphate + D-glyceraldehyde 3-phosphate + L-glutamine = pyridoxal 5'-phosphate + L-glutamate + phosphate + 3 H2O + H(+) [RHEA:31507]
Member: pyridoxal 5'-phosphate synthase (glutamine hydrolyzing) (EC 4.3.3.6); glutaminase (EC 3.5.1.2). Genes: pdxT (FHU33_2754, A0A543PGW6)
  aldehydo-D-ribose 5-phosphate + D-glyceraldehyde 3-phosphate + L-glutamine = pyridoxal 5'-phosphate + L-glutamate + phosphate + 3 H2O + H(+) [RHEA:31507]
  L-glutamine + H2O = L-glutamate + NH4(+) [RHEA:15889]

Pathway: pyridoxal 5'-phosphate biosynthesis (cofactor biosynthesis) in Blastococcus colisei.
